Thiamine biosynthesis in Labilithrix luteola DSM 27648

Genome GCF_001263205.1 (Myxococcota); 8 of 11 orthologous groups present.

- ThiC, 4-amino-2-methyl-5-hydroxymethylpyrimidine (HMP) synthase ThiC (COG0422; EC 4.1.99.17): AKJ09_RS31665 (WP_146651592.1, 600 aa)
  5-amino-1-(5-phospho-beta-D-ribosyl)imidazole + S-adenosyl-L-methionine = 4-amino-2-methyl-5-(phosphooxymethyl)pyrimidine + CO + 5'-deoxyadenosine + formate + L-methionine + 3 H(+)
- ThiD, Hydroxymethylpyrimidine/phosphomethylpyrimidine kinase (COG0351; EC 2.7.1.49;EC 2.7.4.7): AKJ09_RS14180 (WP_169927532.1, 308 aa), AKJ09_RS19185 (WP_146648650.1, 277 aa)
  4-amino-5-hydroxymethyl-2-methylpyrimidine + ATP = 4-amino-2-methyl-5-(phosphooxymethyl)pyrimidine + ADP + H(+); 4-amino-2-methyl-5-(phosphooxymethyl)pyrimidine + ATP = 4-amino-2-methyl-5-(diphosphooxymethyl)pyrimidine + ADP
- ThiS, Sulfur carrier protein ThiS (COG2104): AKJ09_RS43610 (WP_146653770.1, 66 aa)
- ThiE, Thiamine monophosphate synthase (COG0352; EC 2.5.1.3): AKJ09_RS31660 (WP_146651591.1, 212 aa), AKJ09_RS35850 (WP_146652348.1, 220 aa), AKJ09_RS40445 (WP_146653172.1, 221 aa)
  (1) 2-[(2R,5Z)-2-carboxy-4-methylthiazol-5(2H)-ylidene]ethyl phosphate + 4-amino-2-methyl-5-(diphosphooxymethyl)pyrimidine + 2 H(+) = thiamine phosphate + CO2 + diphosphate. (2) 2-(2-carboxy-4-methylthiazol-5-yl)ethyl phosphate + 4-amino-2-methyl-5-(diphosphooxymethyl)pyrimidine + 2 H(+) = thiamine phosphate + CO2 + diphosphate. (3) 4-methyl-5-(2-phosphooxyethyl)-thiazole + 4-amino-2-methyl-5-(diphosphooxymethyl)pyrimidine + H(+) = thiamine phosphate + diphosphate
- ThiG, Thiazole synthase ThiGH, ThiG subunit (COG2022; EC 2.8.1.10): AKJ09_RS40435 (WP_146653170.1, 268 aa)
  [ThiS sulfur-carrier protein]-C-terminal-Gly-aminoethanethioate + 2-iminoacetate + 1-deoxy-D-xylulose 5-phosphate = [ThiS sulfur-carrier protein]-C-terminal Gly-Gly + 2-[(2R,5Z)-2-carboxy-4-methylthiazol-5(2H)-ylidene]ethyl phosphate + 2 H2O + H(+)
- ThiH, 2-iminoacetate synthase ThiH (COG1060; EC 4.1.99.19): AKJ09_RS29880 (WP_146651270.1, 191 aa), AKJ09_RS29885 (WP_240488631.1, 390 aa), AKJ09_RS29890 (WP_146651272.1, 660 aa)
  L-tyrosine + S-adenosyl-L-methionine + NADPH = 2-iminoacetate + 4-methylphenol + 5'-deoxyadenosine + L-methionine + NADP(+)
- ThiL, Thiamine monophosphate kinase (COG0611; EC 2.7.4.16): AKJ09_RS35210 (WP_146652227.1, 315 aa)
  thiamine phosphate + ATP = thiamine diphosphate + ADP
- ThiM, Hydroxyethylthiazole kinase (COG2145; EC 2.7.1.50): AKJ09_RS31655 (WP_146651590.1, 271 aa)
  5-(2-hydroxyethyl)-4-methylthiazole + ATP = 4-methyl-5-(2-phosphooxyethyl)-thiazole + ADP + H(+)
Not found in this genome: ThiI (COG0301), ThiN (COG1564), ThiR (COG1992)
